N(7)-methylguanine-tRNA biosynthesis in Clostridium senegalense

Class: tRNA modification. Proteins placed by automatic annotation (unreviewed entries).

Member: tRNA (guanine(46)-N(7))-methyltransferase (EC 2.1.1.33). Genes: trmB (G3M99_06340, A0A6M0H304)
  guanosine(46) in tRNA + S-adenosyl-L-methionine = N(7)-methylguanosine(46) in tRNA + S-adenosyl-L-homocysteine [RHEA:42708]
